Genes controlling nephrogenesis
Organism: Mus musculus. WikiPathways WP4823.
This pathway was inferred from Homo sapiens pathway WP4823.gpml (WP4823_r141762) with a 100.0% conversion rate.
Classified as: CAKUT; signaling pathway

Kidneys develop from intermediate mesoderm under the timed or sequential control of a growing number of genes. These genes have been identified at various stages of glomerulotubular development in the mammalian kidney. The genes listed have been tested in various genetically modified mice, and their location corresponds to the classical stages of kidney development postulated by Saxen in 1987.

How the pathway is wired (the order is not curated; it follows the arrows of the diagram):
1. Shh stimulates Gli3

Also drawn, without a connecting line: Ctnnb1; Etv4; Pax2; Lhx1; Pdgfb; Pdgfrb; Eya1; Cxcr4; Cxcl12; Six1; Notch2; Itga8; Itgb1; Nphs1; Fgfr2; Nck1; Nck2; Hoxa11; Hoxd11; Cd36; Foxc1; Cd2ap; Foxd1; Slit2; Robo2; Kirrel (Kirrel1); Wt1; Tcf21; Wnt4; Nphs2; Mafb; Foxc2; Ilk; Emx2; Lamb2; Hnf1b; Lmx1b; Fgf8; Magi2; Itga3; Vegfa; Kdr

Members (46): Magi2, Ilk, Etv4, Shh, Gli3, Mafb, Lhx1, Ctnnb1, Hnf1b, Eya1, Itgb1, Itga3, Lmx1b, Gdnf, Cxcr4, Six1, Foxd1, Pdgfb, Hoxa11, Cxcl12, Vegfa, Kirrel1, Lamb2, Kdr, Wt1, Foxc2, Nck1, Itga8, Nphs2, Nphs1, Fgf8, Ret, Cd2ap, Wnt4, Robo2, Nck2, Foxc1, Notch2, Tcf21, Pdgfrb, Pax2, Cd36, Slit2, Emx2, Fgfr2, Hoxd11

Diagram labels: regulation; Ureteric bud induction; Pretubular aggregation; S-shape; Comma-shape; Capillary loop; Mature glomerulus; Nephrogenesis
Notes on components:
- Lhx1: formerly known as LIM-1, LIM1, LIM homeobox 1
Literature for components:
- Hnf1b: PMID 20378641
- Eya1: PMID 9361030
References:
- Heidet L et al. (2010) Spectrum of HNF1B mutations in a large cohort of patients who harbor renal diseases. Clin J Am Soc Nephrol. PMID 20378641
- Jameson J et al. (2018) Cellular and Molecular Biology of the Kidney. In: Jameson J, Fauci AS, Kasper DL, Hauser SL, Longo DL, Loscalzo J. eds. Harrison's Principles of Internal Medicine, 20e. McGraw-Hill https://accessmedicine.mhmedical.com/content.aspx?bookid=2129§ionid=181950772. ISBN 978-1259644030
- Abdelhak S et al. (1997) Clustering of mutations responsible for branchio-oto-renal (BOR) syndrome in the eyes absent homologous region (eyaHR) of EYA1. Hum Mol Genet. PMID 9361030